Pathway: RNA degradation - Methylomarinovum caldicuralii
KEGG pathway mcau03018
Organism: Methylomarinovum caldicuralii (Prokaryotes > Bacteria > other Gammaproteobacteria > Methylomarinovum)
The steps and any description are KEGG's general ones. This genome's genes are matched to them by orthology.
Class: Genetic Information Processing > Folding, sorting and degradation

The correct processing, quality control and turnover of cellular RNA molecules are critical to many aspects in the expression of genetic information. In eukaryotes, two major pathways of mRNA decay exist and both pathways are initiated by poly(A) shortening of the mRNA. In the 5' to 3' pathway, this is followed by decapping which then permits the 5' to 3' exonucleolytic degradation of transcripts. In the 3' to 5' pathway, the exosome, a large multisubunit complex, plays a key role. The exosome exists in archaeal cells, too. In bacteria, endoribonuclease E, a key enzyme involved in RNA decay and processing, organizes a protein complex called degradosome. RNase E or R interacts with the phosphate-dependent exoribonuclease polynucleotide phosphorylase, DEAD-box helicases, and additional factors in the RNA-degrading complex.

Genes
  MIT9_P2159: putative (di)nucleoside polyphosphate hydrolase [K08311; EC 3.6.1.-]
  MIT9_P1225: ribonuclease E [K08300; EC 3.1.26.12]
  MIT9_P1876: enolase [K01689; EC 4.2.1.11]
  MIT9_P1403: polyribonucleotide nucleotidyltransferase [K00962; EC 2.7.7.8]
  MIT9_P2527: ribonuclease R [K12573; EC 3.1.13.1]
  MIT9_P1524: ATP-dependent RNA helicase DeaD [K05592; EC 5.6.2.7]
  MIT9_P1032: ATP-dependent DNA helicase RecQ [K03654; EC 5.6.2.4]
  MIT9_P1627: transcription termination factor Rho [K03628]
  MIT9_P2557: molecular chaperone DnaK [K04043]
  MIT9_P0324: molecular chaperone DnaK [K04043]
  MIT9_P2497: chaperonin GroEL [K04077; EC 5.6.1.7]
  MIT9_P1111: chaperonin GroEL [K04077; EC 5.6.1.7]
  MIT9_P0364: host factor-I protein [K03666]
  MIT9_P0829: polyphosphate kinase [K00937; EC 2.7.4.1]
  MIT9_P2623: polyphosphate kinase [K22468; EC 2.7.4.34]
  MIT9_P2038: poly(A) polymerase [K00970; EC 2.7.7.19]
